Organism: Malus domestica
Source: PlantRegMap
Method: promoter scan with the factor's binding motif, no further support

Genes with the motif in their promoter (1297):
MDP0000250548, MDP0000508822, MDP0000234629, MDP0000302321, MDP0000281146, MDP0000207066, MDP0000840674, MDP0000129664, MDP0000324726, MDP0000697530, MDP0000822018, MDP0000240641, MDP0000170403, MDP0000277305, MDP0000163332, MDP0000287176, MDP0000286498, MDP0000494946, MDP0000447975, MDP0000757883, MDP0000239688, MDP0000295851, MDP0000739471, MDP0000310641, MDP0000150726,
MDP0000207712, MDP0000951389, MDP0000231298, MDP0000839170, MDP0000775229, MDP0000276358, MDP0000250658, MDP0000715443, MDP0000322229, MDP0000158507, MDP0000134211, MDP0000144525, MDP0000311787, MDP0000305782, MDP0000228148, MDP0000776813, MDP0000898325, MDP0000874928, MDP0000210391, MDP0000234620, MDP0000609551, MDP0000307429, MDP0000411919, MDP0000129661, MDP0000573542,
MDP0000314369, MDP0000315075, MDP0000289488, MDP0000206669, MDP0000187590, MDP0000589435, MDP0000314910, MDP0000477768, MDP0000141815, MDP0000200660, MDP0000193584, MDP0000123011, MDP0000194060, MDP0000228983, MDP0000853375, MDP0000147731, MDP0000293733, MDP0000316682, MDP0000163490, MDP0000509016, MDP0000128134, MDP0000167255, MDP0000289005, MDP0000217250, MDP0000235570,
MDP0000366430, MDP0000643331, MDP0000529390, MDP0000812797, MDP0000246085, MDP0000278095, MDP0000258035, MDP0000205226, MDP0000249874, MDP0000158653, MDP0000154693, MDP0000163412, MDP0000321754, MDP0000299256, MDP0000267643, MDP0000347876, MDP0000614959, MDP0000350133, MDP0000179181, MDP0000270094, MDP0000233602, MDP0000748981, MDP0000196654, MDP0000150664, MDP0000135786,
MDP0000470041, MDP0000816562, MDP0000202841, MDP0000187957, MDP0000135672, MDP0000168302, MDP0000186139, MDP0000285653, MDP0000442479, MDP0000144642, MDP0000488877, MDP0000196373, MDP0000318256, MDP0000145305, MDP0000179253, MDP0000124365, MDP0000303536, MDP0000579201, MDP0000769492, MDP0000243357, MDP0000353954, MDP0000129343, MDP0000406339, MDP0000155575, MDP0000914598,
MDP0000214159, MDP0000143031, MDP0000172158, MDP0000280149, MDP0000887474, MDP0000161853, MDP0000315323, MDP0000486255, MDP0000263495, MDP0000221379, MDP0000870909, MDP0000770985, MDP0000287492, MDP0000138583, MDP0000168054, MDP0000130635, MDP0000250782, MDP0000223258, MDP0000312412, MDP0000236542, MDP0000158751, MDP0000822841, MDP0000603942, MDP0000256494, MDP0000125884,
MDP0000294811, MDP0000526854, MDP0000203344, MDP0000178186, MDP0000164941, MDP0000305785, MDP0000567895, MDP0000319854, MDP0000390327, MDP0000748548, MDP0000723297, MDP0000129255, MDP0000321336, MDP0000127029, MDP0000803520, MDP0000911416, MDP0000249929, MDP0000176641, MDP0000252854, MDP0000433058, MDP0000881974, MDP0000272852, MDP0000293463, MDP0000197454, MDP0000517951,
MDP0000140568, MDP0000180080, MDP0000861937, MDP0000331388, MDP0000829157, MDP0000056491, MDP0000214139, MDP0000245162, MDP0000922558, MDP0000343876, MDP0000181457, MDP0000922701, MDP0000191571, MDP0000926304, MDP0000235112, MDP0000288583, MDP0000226291, MDP0000456841, MDP0000243498, MDP0000159774, MDP0000223040, MDP0000594724, MDP0000637083, MDP0000306758, MDP0000828632,
MDP0000263004, MDP0000204346, MDP0000305834, MDP0000257107, MDP0000126106, MDP0000153725, MDP0000279340, MDP0000637843, MDP0000277069, MDP0000294856, MDP0000244267, MDP0000187454, MDP0000815354, MDP0000119852, MDP0000301602, MDP0000256723, MDP0000276272, MDP0000132758, MDP0000282414, MDP0000880462, MDP0000320945, MDP0000304352, MDP0000773976, MDP0000198091, MDP0000297798,
MDP0000307685, MDP0000322439, MDP0000299310, MDP0000259519, MDP0000247594, MDP0000262453, MDP0000726778, MDP0000149070, MDP0000846004, MDP0000165584, MDP0000171154, MDP0000174750, MDP0000192786, MDP0000254052, MDP0000132875, MDP0000904172, MDP0000261484, MDP0000191486, MDP0000141786, MDP0000475488, MDP0000294648, MDP0000251434, MDP0000534977, MDP0000822986, MDP0000155328,
MDP0000293001, MDP0000499284, MDP0000605475, MDP0000296744, MDP0000867150, MDP0000291815, MDP0000168307, MDP0000441505, MDP0000441945, MDP0000303736, MDP0000358414, MDP0000155206, MDP0000251803, MDP0000124604, MDP0000235408, MDP0000352923, MDP0000277499, MDP0000229027, MDP0000518228, MDP0000201205, MDP0000290031, MDP0000497569, MDP0000148000, MDP0000514019, MDP0000306852,
MDP0000249052, MDP0000215154, MDP0000315228, MDP0000593801, MDP0000398165, MDP0000609085, MDP0000230828, MDP0000512727, MDP0000390993, MDP0000789285, MDP0000492916, MDP0000178104, MDP0000275997, MDP0000159531, MDP0000260557, MDP0000252136, MDP0000319976, MDP0000832385, MDP0000217331, MDP0000517458, MDP0000288742, MDP0000276576, MDP0000160725, MDP0000514219, MDP0000253928,
MDP0000881479, MDP0000137249, MDP0000170238, MDP0000952010, MDP0000259153, MDP0000149233, MDP0000691977, MDP0000172287, MDP0000418633, MDP0000119457, MDP0000536661, MDP0000930064, MDP0000701448, MDP0000181203, MDP0000195122, MDP0000682817, MDP0000301049, MDP0000328145, MDP0000683891, MDP0000289620, MDP0000717378, MDP0000261391, MDP0000743142, MDP0000312091, MDP0000183172,
MDP0000716544, MDP0000125152, MDP0000600145, MDP0000565338, MDP0000296569, MDP0000761145, MDP0000532327, MDP0000315335, MDP0000210510, MDP0000906354, MDP0000348471, MDP0000291077, MDP0000151744, MDP0000145094, MDP0000247850, MDP0000936873, MDP0000354801, MDP0000064909, MDP0000237847, MDP0000436064, MDP0000559627, MDP0000205859, MDP0000532585, MDP0000814056, MDP0000858266,
MDP0000257673, MDP0000528081, MDP0000230637, MDP0000275110, MDP0000297061, MDP0000630691, MDP0000285531, MDP0000239614, MDP0000654951, MDP0000617016, MDP0000261070, MDP0000269361, MDP0000190075, MDP0000746448, MDP0000315756, MDP0000168246, MDP0000323076, MDP0000164104, MDP0000510248, MDP0000273878, MDP0000136087, MDP0000742985, MDP0000280987, MDP0000236750, MDP0000785850,
MDP0000586630, MDP0000670817, MDP0000010587, MDP0000175621, MDP0000274322, MDP0000262209, MDP0000481448, MDP0000186978, MDP0000208351, MDP0000386314, MDP0000297449, MDP0000152966, MDP0000688212, MDP0000909160, MDP0000350845, MDP0000745145, MDP0000178674, MDP0000282506, MDP0000361550, MDP0000141863, MDP0000223639, MDP0000322880, MDP0000940618, MDP0000566255, MDP0000153227,
MDP0000582939, MDP0000225698, MDP0000425340, MDP0000315763, MDP0000829294, MDP0000358893, MDP0000040235, MDP0000643957, MDP0000297189, MDP0000530424, MDP0000253212, MDP0000317209, MDP0000231729, MDP0000121577, MDP0000543080, MDP0000310196, MDP0000647467, MDP0000124500, MDP0000153375, MDP0000161314, MDP0000223422, MDP0000131531, MDP0000317067, MDP0000630746, MDP0000024850,
MDP0000194507, MDP0000203354, MDP0000698560, MDP0000258793, MDP0000820058, MDP0000595477, MDP0000291419, MDP0000485762, MDP0000134023, MDP0000355262, MDP0000148952, MDP0000170800, MDP0000924909, MDP0000182077, MDP0000354104, MDP0000404948, MDP0000250667, MDP0000860630, MDP0000329104, MDP0000175312, MDP0000828443, MDP0000927351, MDP0000241587, MDP0000133475, MDP0000293312,
MDP0000346969, MDP0000266454, MDP0000160185, MDP0000446865, MDP0000507664, MDP0000212622, MDP0000454719, MDP0000264403, MDP0000180684, MDP0000123057, MDP0000668834, MDP0000304250, MDP0000195378, MDP0000606482, MDP0000557352, MDP0000288445, MDP0000290995, MDP0000161712, MDP0000296410, MDP0000208514, MDP0000318116, MDP0000300705, MDP0000119316, MDP0000849870, MDP0000144170,
MDP0000292676, MDP0000869939, MDP0000195885, MDP0000265810, MDP0000320778, MDP0000523619, MDP0000161664, MDP0000150458, MDP0000129561, MDP0000284794, MDP0000274635, MDP0000560702, MDP0000919408, MDP0000314765, MDP0000213014, MDP0000242941, MDP0000293952, MDP0000481655, MDP0000311788, MDP0000231009, MDP0000234325, MDP0000552039, MDP0000235077, MDP0000630155, MDP0000227084,
MDP0000239457, MDP0000184420, MDP0000758050, MDP0000359841, MDP0000813172, MDP0000152780, MDP0000667723, MDP0000119056, MDP0000285121, MDP0000249502, MDP0000798878, MDP0000849645, MDP0000139629, MDP0000580858, MDP0000460433, MDP0000285996, MDP0000279713, MDP0000277815, MDP0000295859, MDP0000874020, MDP0000568212, MDP0000171928, MDP0000762703, MDP0000195879, MDP0000503107,
MDP0000131330, MDP0000240643, MDP0000163979, MDP0000040255, MDP0000288446, MDP0000135540, MDP0000308165, MDP0000161022, MDP0000130650, MDP0000171531, MDP0000257958, MDP0000255648, MDP0000275507, MDP0000273793, MDP0000364261, MDP0000769330, MDP0000291581, MDP0000607144, MDP0000733595, MDP0000273960, MDP0000528111, MDP0000186092, MDP0000295185, MDP0000129541, MDP0000699181,
MDP0000907218, MDP0000229031, MDP0000208774, MDP0000596128, MDP0000412658, MDP0000272261, MDP0000127409, MDP0000638113, MDP0000924863, MDP0000391495, MDP0000178115, MDP0000255559, MDP0000299484, MDP0000172190, MDP0000141219, MDP0000077353, MDP0000767722, MDP0000147419, MDP0000827400, MDP0000748262, MDP0000528685, MDP0000199531, MDP0000333373, MDP0000833077, MDP0000170290,
MDP0000674355, MDP0000868587, MDP0000168556, MDP0000217063, MDP0000310220, MDP0000939502, MDP0000248968, MDP0000158057, MDP0000129144, MDP0000503489, MDP0000239467, MDP0000311486, MDP0000923094, MDP0000510393, MDP0000677634, MDP0000508644, MDP0000314671, MDP0000515381, MDP0000356917, MDP0000679369, MDP0000177468, MDP0000256819, MDP0000147936, MDP0000165836, MDP0000234164,
MDP0000155220, MDP0000216190, MDP0000127848, MDP0000255398, MDP0000193481, MDP0000256496, MDP0000762019, MDP0000124555, MDP0000197971, MDP0000261379, MDP0000120337, MDP0000870539, MDP0000205574, MDP0000122830, MDP0000831505, MDP0000276976, MDP0000319525, MDP0000421116, MDP0000788934, MDP0000248043, MDP0000139946, MDP0000221113, MDP0000233653, MDP0000174925, MDP0000639465,
MDP0000181544, MDP0000317932, MDP0000348107, MDP0000290079, MDP0000928958, MDP0000128792, MDP0000149123, MDP0000167036, MDP0000763987, MDP0000716102, MDP0000247715, MDP0000206232, MDP0000200614, MDP0000139947, MDP0000241448, MDP0000367345, MDP0000133188, MDP0000164594, MDP0000722827, MDP0000388671, MDP0000319192, MDP0000152263, MDP0000134248, MDP0000422717, MDP0000249655,
MDP0000179026, MDP0000334079, MDP0000640504, MDP0000164862, MDP0000293876, MDP0000307438, MDP0000415893, MDP0000305859, MDP0000351627, MDP0000133228, MDP0000120058, MDP0000253721, MDP0000178821, MDP0000322571, MDP0000246856, MDP0000534408, MDP0000183686, MDP0000133918, MDP0000218971, MDP0000149411, MDP0000268676, MDP0000240561, MDP0000260963, MDP0000208874, MDP0000158955,
MDP0000884313, MDP0000359057, MDP0000195064, MDP0000603291, MDP0000319907, MDP0000458965, MDP0000287628, MDP0000303446, MDP0000187909, MDP0000206784, MDP0000910648, MDP0000639609, MDP0000208497, MDP0000194107, MDP0000857802, MDP0000772535, MDP0000388640, MDP0000278750, MDP0000146914, MDP0000228073, MDP0000289383, MDP0000316714, MDP0000144694, MDP0000321796, MDP0000846055,
MDP0000184627, MDP0000254288, MDP0000235538, MDP0000321202, MDP0000189008, MDP0000491954, MDP0000247502, MDP0000179719, MDP0000129167, MDP0000279303, MDP0000897809, MDP0000314565, MDP0000195837, MDP0000587576, MDP0000378258, MDP0000354328, MDP0000151522, MDP0000317245, MDP0000225543, MDP0000265081, MDP0000163709, MDP0000197375, MDP0000232105, MDP0000688376, MDP0000157737,
MDP0000155311, MDP0000596217, MDP0000250518, MDP0000135787, MDP0000577544, MDP0000408273, MDP0000260326, MDP0000247951, MDP0000174859, MDP0000177185, MDP0000131577, MDP0000135301, MDP0000301787, MDP0000254958, MDP0000272268, MDP0000907713, MDP0000180877, MDP0000264098, MDP0000209148, MDP0000258558, MDP0000296840, MDP0000029783, MDP0000519814, MDP0000320668, MDP0000618002,
MDP0000354791, MDP0000847023, MDP0000851098, MDP0000191865, MDP0000248754, MDP0000512932, MDP0000192878, MDP0000299040, MDP0000242205, MDP0000193777, MDP0000297301, MDP0000443439, MDP0000197894, MDP0000658961, MDP0000211194, MDP0000139334, MDP0000172127, MDP0000642761, MDP0000197200, MDP0000612534, MDP0000282914, MDP0000295597, MDP0000260705, MDP0000154807, MDP0000131544,
MDP0000206618, MDP0000164023, MDP0000250395, MDP0000606008, MDP0000130802, MDP0000803342, MDP0000204137, MDP0000331828, MDP0000834121, MDP0000143502, MDP0000910561, MDP0000312187, MDP0000179976, MDP0000688583, MDP0000248100, MDP0000480229, MDP0000317051, MDP0000205807, MDP0000453200, MDP0000294364, MDP0000292164, MDP0000839765, MDP0000184052, MDP0000194508, MDP0000265859,
MDP0000933329, MDP0000228472, MDP0000843750, MDP0000237821, MDP0000259950, MDP0000807889, MDP0000203226, MDP0000129063, MDP0000486790, MDP0000183071, MDP0000930760, MDP0000703834, MDP0000271981, MDP0000205980, MDP0000509993, MDP0000194261, MDP0000273432, MDP0000304202, MDP0000144294, MDP0000173510, MDP0000223829, MDP0000307738, MDP0000130122, MDP0000276332, MDP0000254258,
MDP0000786039, MDP0000238771, MDP0000249867, MDP0000229078, MDP0000292272, MDP0000359444, MDP0000844205, MDP0000147468, MDP0000865703, MDP0000187225, MDP0000346170, MDP0000929655, MDP0000309999, MDP0000211848, MDP0000182058, MDP0000397700, MDP0000166309, MDP0000187739, MDP0000186557, MDP0000593278, MDP0000675366, MDP0000275635, MDP0000462161, MDP0000186640, MDP0000249462,
MDP0000514811, MDP0000201048, MDP0000193637, MDP0000316162, MDP0000124935, MDP0000205138, MDP0000289905, MDP0000241518, MDP0000543161, MDP0000785852, MDP0000278749, MDP0000195089, MDP0000616079, MDP0000434857, MDP0000259296, MDP0000128619, MDP0000857268, MDP0000193371, MDP0000252025, MDP0000196026, MDP0000795863, MDP0000836444, MDP0000202657, MDP0000160880, MDP0000293232,
MDP0000949790, MDP0000647620, MDP0000204688, MDP0000146786, MDP0000214111, MDP0000263181, MDP0000810883, MDP0000790026, MDP0000698609, MDP0000893044, MDP0000280386, MDP0000167289, MDP0000190194, MDP0000320844, MDP0000703330, MDP0000897939, MDP0000680530, MDP0000269019, MDP0000228138, MDP0000212405, MDP0000147494, MDP0000765772, MDP0000879254, MDP0000663954, MDP0000288452,
MDP0000655615, MDP0000807458, MDP0000586088, MDP0000711896, MDP0000713750, MDP0000120290, MDP0000130619, MDP0000325800, MDP0000143364, MDP0000374900, MDP0000303986, MDP0000284954, MDP0000828243, MDP0000817244, MDP0000261597, MDP0000211773, MDP0000571638, MDP0000312417, MDP0000312564, MDP0000256818, MDP0000800703, MDP0000849292, MDP0000199234, MDP0000330360, MDP0000191568,
MDP0000852369, MDP0000222004, MDP0000230305, MDP0000224382, MDP0000281013, MDP0000124301, MDP0000348470, MDP0000899469, MDP0000180494, MDP0000165000, MDP0000217098, MDP0000180310, MDP0000307410, MDP0000188344, MDP0000519463, MDP0000272145, MDP0000320783, MDP0000142739, MDP0000289926, MDP0000200511, MDP0000796594, MDP0000317820, MDP0000577898, MDP0000130400, MDP0000490463,
MDP0000584041, MDP0000185225, MDP0000732188, MDP0000228919, MDP0000370956, MDP0000358038, MDP0000319456, MDP0000448625, MDP0000268868, MDP0000225299, MDP0000718177, MDP0000344085, MDP0000513621, MDP0000141484, MDP0000307704, MDP0000239133, MDP0000225975, MDP0000239006, MDP0000228329, MDP0000169346, MDP0000153951, MDP0000295839, MDP0000145279, MDP0000682530, MDP0000188004,
MDP0000750040, MDP0000429067, MDP0000151294, MDP0000180300, MDP0000319079, MDP0000537289, MDP0000291591, MDP0000141448, MDP0000176974, MDP0000156783, MDP0000502306, MDP0000848218, MDP0000318859, MDP0000225563, MDP0000137035, MDP0000131167, MDP0000233919, MDP0000198536, MDP0000307459, MDP0000251966, MDP0000818102, MDP0000009080, MDP0000204127, MDP0000264903, MDP0000598703,
MDP0000891698, MDP0000290409, MDP0000231868, MDP0000246956, MDP0000134655, MDP0000346284, MDP0000770211, MDP0000310019, MDP0000255102, MDP0000289536, MDP0000871371, MDP0000157352, MDP0000262335, MDP0000673491, MDP0000268941, MDP0000623089, MDP0000123213, MDP0000127212, MDP0000835914, MDP0000775116, MDP0000119090, MDP0000177143, MDP0000343281, MDP0000305372, MDP0000162692,
MDP0000683151, MDP0000442083, MDP0000168944, MDP0000237779, MDP0000164464, MDP0000916394, MDP0000287923, MDP0000292682, MDP0000121919, MDP0000453747, MDP0000866840, MDP0000468324, MDP0000266451, MDP0000242612, MDP0000242499, MDP0000197361, MDP0000297808, MDP0000194739, MDP0000144597, MDP0000281717, MDP0000184487, MDP0000231616, MDP0000480378, MDP0000242123, MDP0000280929,
MDP0000225134, MDP0000375330, MDP0000184825, MDP0000311330, MDP0000550992, MDP0000949017, MDP0000136650, MDP0000186641, MDP0000302631, MDP0000316111, MDP0000279690, MDP0000558105, MDP0000133765, MDP0000555752, MDP0000775603, MDP0000199029, MDP0000383436, MDP0000245640, MDP0000683993, MDP0000499189, MDP0000257227, MDP0000280952, MDP0000223324, MDP0000155974, MDP0000244931,
MDP0000164767, MDP0000937920, MDP0000232521, MDP0000250208, MDP0000178719, MDP0000820500, MDP0000286821, MDP0000221409, MDP0000139064, MDP0000627216, MDP0000271479, MDP0000736489, MDP0000251187, MDP0000277296, MDP0000145841, MDP0000298259, MDP0000147538, MDP0000139021, MDP0000640034, MDP0000166471, MDP0000249179, MDP0000254198, MDP0000215362, MDP0000262367, MDP0000308279,
MDP0000252906, MDP0000217850, MDP0000176312, MDP0000247573, MDP0000249387, MDP0000557234, MDP0000298437, MDP0000190966, MDP0000211225, MDP0000256199, MDP0000222435, MDP0000193025, MDP0000136632, MDP0000693756, MDP0000833131, MDP0000201523, MDP0000254398, MDP0000161458, MDP0000360924, MDP0000836370, MDP0000355694, MDP0000131529, MDP0000300940, MDP0000165542, MDP0000239330,
MDP0000220095, MDP0000298514, MDP0000259231, MDP0000132302, MDP0000179620, MDP0000120548, MDP0000357804, MDP0000173822, MDP0000358453, MDP0000235513, MDP0000249060, MDP0000761958, MDP0000862254, MDP0000950533, MDP0000185915, MDP0000225620, MDP0000854094, MDP0000794801, MDP0000180993, MDP0000478453, MDP0000922842, MDP0000230913, MDP0000151871, MDP0000385168, MDP0000308206,
MDP0000196513, MDP0000779170, MDP0000316461, MDP0000517262, MDP0000168440, MDP0000533609, MDP0000256604, MDP0000464704, MDP0000352324, MDP0000362929, MDP0000638242, MDP0000553264, MDP0000132167, MDP0000200318, MDP0000609912, MDP0000601809, MDP0000232022, MDP0000259687, MDP0000769617, MDP0000291377, MDP0000154248, MDP0000316606, MDP0000145440, MDP0000134273, MDP0000357662,
MDP0000313521, MDP0000777125, MDP0000291733, MDP0000235646, MDP0000147493, MDP0000214560, MDP0000321023, MDP0000142206, MDP0000558889, MDP0000196125, MDP0000193172, MDP0000139073, MDP0000686562, MDP0000348258, MDP0000475886, MDP0000188857, MDP0000268356, MDP0000131485, MDP0000323604, MDP0000560255, MDP0000807648, MDP0000560549, MDP0000709705, MDP0000154985, MDP0000417632,
MDP0000204507, MDP0000714778, MDP0000204783, MDP0000443138, MDP0000145436, MDP0000248914, MDP0000178529, MDP0000220506, MDP0000319624, MDP0000148170, MDP0000323622, MDP0000298815, MDP0000166384, MDP0000197939, MDP0000496435, MDP0000163856, MDP0000269007, MDP0000353838, MDP0000132276, MDP0000287108, MDP0000190867, MDP0000941890, MDP0000786620, MDP0000649508, MDP0000425505,
MDP0000547615, MDP0000316607, MDP0000705110, MDP0000897962, MDP0000026235, MDP0000745504, MDP0000796282, MDP0000223518, MDP0000288817, MDP0000171532, MDP0000876794, MDP0000122126, MDP0000156647, MDP0000367295, MDP0000173406, MDP0000321798, MDP0000233248, MDP0000583167, MDP0000132950, MDP0000300596, MDP0000160102, MDP0000355233, MDP0000250833, MDP0000375895, MDP0000226739,
MDP0000732267, MDP0000245006, MDP0000220742, MDP0000732807, MDP0000228084, MDP0000269415, MDP0000749622, MDP0000333063, MDP0000199034, MDP0000641583, MDP0000680059, MDP0000201886, MDP0000276022, MDP0000157628, MDP0000127515, MDP0000185940, MDP0000276898, MDP0000311391, MDP0000120408, MDP0000207253, MDP0000839887, MDP0000316456, MDP0000547171, MDP0000167676, MDP0000292286,
MDP0000759204, MDP0000274848, MDP0000891985, MDP0000807700, MDP0000422053, MDP0000300218, MDP0000786569, MDP0000283675, MDP0000334395, MDP0000162103, MDP0000159620, MDP0000161594, MDP0000210119, MDP0000236327, MDP0000666670, MDP0000409061, MDP0000212702, MDP0000741562, MDP0000188788, MDP0000350561, MDP0000253160, MDP0000187308

Regulon: MDP0000013331 targets
